Aromatic Compound degradation in Prolixibacter bellariivorans ATCC BAA 1284
Subsystem of EMBL GEMs Prolixibacter bellariivorans ATCC BAA 1284, a genome-scale metabolic model of Prolixibacter bellariivorans ATCC BAA 1284. It holds 3 reactions and 4 genes.
The model file names no subsystems; reactions are grouped by the subsystem or pathway that their identifiers have in BiGG, VMH, KEGG or MetaCyc, so a group may be only a fragment of its pathway.

1. Succinyl:benzoate CoA transferase (SUCBZT1)
   4 H+ + Succinyl-CoA + Benzoate <-> Succinate + Benzoyl-CoA  (cytosol)
   Genes: WP_027585381.1

2. Succinyl:4-hydroxybenzoate CoA transferase (SUCBZT2)
   4-Hydroxybenzoate + Succinyl-CoA <-> Succinate + 4 hydroxybenoyl CoA  (cytosol)
   Genes: WP_027585381.1

3. 4-hydroxybenzoylCoA reducatse (4HBZR)
   6 H+ + 4 hydroxybenoyl CoA + Ferredoxin (reduced form 4:2) -> H2O + Benzoyl-CoA + Ferredoxin (oxidized form 4:2)  (cytosol)
   Genes: WP_027585788.1 and WP_027585789.1 and WP_051568989.1

Genes: WP_027585788.1, WP_027585789.1, WP_051568989.1, WP_027585381.1